Glutathione biosynthesis

Organism: Papaver somniferum
Source: Plant Reactome R-PSO-1119483

Inferred computationally, by protein orthology, from the curated rice pathway; names of forms and residue numbers follow that pathway's proteins.

Part of: Cofactor biosyntheses

Steps:

(1) glutathione synthetase
Reaction: gGluCys + ATP + Gly -> GSH + Pi + ADP
Compartment: cytosol
Catalyst: Homologues of glutathione synthetase (LOC_OS12G34380.1), glutathione synthase activity (EC 6.3.2.3)
Where:
  gGluCys = L-gamma-glutamyl-L-cysteinate(1-)
  Gly = glycine zwitterion
  GSH = glutathionate(1-)
  Homologues of glutathione synthetase (LOC_OS12G34380.1) = any of LOC113350147, LOC113315065

Participating genes (2): LOC113315065, LOC113350147